Pathway: Mannose type O-glycan biosynthesis - Acipenser ruthenus (sterlet)
KEGG pathway arut00515
Organism: Acipenser ruthenus (sterlet) (Eukaryotes > Animals > Fishes > other Actinopterygii)
Derived from the reference map by orthology, which does not show that the pathway is active here.
Class: Metabolism > Glycan biosynthesis and metabolism

[O-glycan biosynthesis, mannose type (core M3) (module M00872, complete in this genome)]
1. Dolichyl phosphate D-mannose + [Protein]-L-serine => (Man)1 (Ser/Thr)1. Dolichyl phosphate D-mannose + [Protein]-L-serine <=> Dolichyl phosphate + G13027 (R07620, EC 2.4.1.109). Catalysed by dolichyl-phosphate-mannose-protein mannosyltransferase: 117396970, 117417281, 117422310, 117422453.
2. (Man)1 (Ser/Thr)1 => (GlcNAc)1 (Man)1 (Ser/Thr)1. UDP-N-acetyl-D-glucosamine + G13027 <=> UDP + G13087 (R11407, EC 2.4.1.312). Catalysed by protein O-mannose beta-1,4-N-acetylglucosaminyltransferase: 117394291, 117399418.
3. (GlcNAc)1 (Man)1 (Ser/Thr)1 => O-mannose core M3. G13087 + UDP-N-acetyl-D-galactosamine <=> O-mannose core M3 + UDP (R12292, EC 2.4.1.313). Catalysed by beta-1,3-N-acetylgalactosaminyltransferase 2: 117402669, b3galnt2 (117410811).
4. O-mannose core M3 => Phospho-core M3. O-mannose core M3 + ATP <=> Phospho-core M3 + ADP (R12293, EC 2.7.1.183). Catalysed by glycoprotein-mannosyl O6-kinase: pomk (117408772), 117420431.
5. New starting compound: CTP + D-Ribitol 5-phosphate => CDP-ribitol. CTP + D-Ribitol 5-phosphate <=> Diphosphate + CDP-ribitol (R02921, EC 2.7.7.40). Catalysed by D-ribitol-5-phosphate cytidylyltransferase: crppa (117399487).
6. CDP-ribitol + Phospho-core M3 => (GalNAc)1 (GlcNAc)1 (Man)1 (Rib-ol)1 (P)2 (Ser/Thr)1. Phospho-core M3 + CDP-ribitol <=> G13093 + CMP (R12294, EC 2.7.8.-). Catalysed by fukutin: 117408566, 117973023.
7. (GalNAc)1 (GlcNAc)1 (Man)1 (Rib-ol)1 (P)2 (Ser/Thr)1 => (GalNAc)1 (GlcNAc)1 (Man)1 (Rib-ol)2 (P)3 (Ser/Thr)1. G13093 + CDP-ribitol <=> G13094 + CMP (R12295, EC 2.7.8.-). Catalysed by fukutin-related protein: fkrp (117396672).
8. (GalNAc)1 (GlcNAc)1 (Man)1 (Rib-ol)2 (P)3 (Ser/Thr)1 => (GalNAc)1 (GlcNAc)1 (Man)1 (Rib-ol)2 (Xyl)1 (P)3 (Ser/Thr)1. UDP-D-xylose + G13094 <=> UDP + G13095 (R12244, EC 2.4.2.61). Catalysed by alpha-dystroglycan beta1,4-xylosyltransferase: rxylt1 (117419593).
9. (GalNAc)1 (GlcNAc)1 (Man)1 (Rib-ol)2 (Xyl)1 (P)3 (Ser/Thr)1 => (GalNAc)1 (GlcA)1 (GlcNAc)1 (Man)1 (Rib-ol)2 (Xyl)1 (P)3 (Ser/Thr)1. G13095 + UDP-D-glucuronate <=> G13096 + UDP (R12296, EC 2.4.1.-). Catalysed by beta-1,4-glucuronyltransferase 1: 117398542, 117967769.
10. (GalNAc)1 (GlcA)1 (GlcNAc)1 (Man)1 (Rib-ol)2 (Xyl)1 (P)3 (Ser/Thr)1 => (GalNAc)1 (GlcA)1 (GlcNAc)1 (Man)1 (Rib-ol)2 (Xyl)2 (P)3 (Ser/Thr)1. G13096 + UDP-D-xylose <=> G13097 + UDP (R12297, EC 2.4.2.-). Catalysed by glycosyltransferase-like protein LARGE: 117415454, 117419809, 117431992, 117435020.
11. (GalNAc)1 (GlcA)1 (GlcNAc)1 (Man)1 (Rib-ol)2 (Xyl)2 (P)3 (Ser/Thr)1 => (GalNAc)1 (GlcA)2 (GlcNAc)1 (Man)1 (Rib-ol)2 (Xyl)2 (P)3 (Ser/Thr)1. G13097 + UDP-D-glucuronate <=> G13098 + UDP (R12298, EC 2.4.1.-). Catalysed by glycosyltransferase-like protein LARGE: 117415454, 117419809, 117431992, 117435020.

[Further reactions]
- (Man)1 (Ser/Thr)1 => (GlcNAc)1 (Man)1 (Ser/Thr)1. UDP-N-acetyl-D-glucosamine + G13027 <=> UDP + G13026 (R07619, EC 2.4.1.-). Catalysed by beta-1,2-N-acetylglucosaminyltransferase: 117401109, 117416706.
- (GlcNAc)1 (Man)1 (Ser/Thr)1 => (GlcNAc)2 (Man)1 (Ser/Thr)1. UDP-N-acetyl-D-glucosamine + G13026 <=> UDP + G13028 (R07621, EC 2.4.1.-). Catalysed by mannosyl alpha-1,6-glycoprotein beta-1,6-N-acetyl-glucosaminyltransferase, isozyme B: 117423141, 117424748.

[Other genes on the map]
- 117397461: galactosylgalactosylxylosylprotein 3-beta-glucuronosyltransferase 1-like isoform X1 [K00735; EC 2.4.1.135]
- 117405171: galactosylgalactosylxylosylprotein 3-beta-glucuronosyltransferase 1-like [K00735; EC 2.4.1.135]
- 117966683: galactosylgalactosylxylosylprotein 3-beta-glucuronosyltransferase 1 [K00735; EC 2.4.1.135]
- 117972629: galactosylgalactosylxylosylprotein 3-beta-glucuronosyltransferase 1-like [K00735; EC 2.4.1.135]
- 117412657: CMP-N-acetylneuraminate-beta-1,4-galactoside alpha-2,3-sialyltransferase-like isoform X1 [K00781; EC 2.4.3.6]
- 117416617: CMP-N-acetylneuraminate-beta-1,4-galactoside alpha-2,3-sialyltransferase-like isoform X1 [K00781; EC 2.4.3.6]
- 117403347: 4-galactosyl-N-acetylglucosaminide 3-alpha-L-fucosyltransferase 9-like [K03663; EC 2.4.1.152]
- 117411608: 4-galactosyl-N-acetylglucosaminide 3-alpha-L-fucosyltransferase 9-like [K03663; EC 2.4.1.152]
- 117962451: alpha-(1,3)-fucosyltransferase 4-like [K07632; EC 2.4.1.-]
- 117972914: alpha-(1,3)-fucosyltransferase 4-like [K07632; EC 2.4.1.-]
- b4galt1l (117409235): beta-1,4-galactosyltransferase 1 [K07966; EC 2.4.1.22, 2.4.1.90, 2.4.1.38, 2.4.1.-]
- 117420622: beta-1,4-galactosyltransferase 1-like [K07966; EC 2.4.1.22, 2.4.1.90, 2.4.1.38, 2.4.1.-]
- b4galt2 (117410521): beta-1,4-galactosyltransferase 2 [K07967; EC 2.4.1.22, 2.4.1.90, 2.4.1.38, 2.4.1.-]
- 117417473: beta-1,4-galactosyltransferase 2-like [K07967; EC 2.4.1.22, 2.4.1.90, 2.4.1.38, 2.4.1.-]
- b4galt3 (117401676): beta-1,4-galactosyltransferase 3 [K07968; EC 2.4.1.90, 2.4.1.38, 2.4.1.-]
- 117405342: beta-1,4-galactosyltransferase 3-like [K07968; EC 2.4.1.90, 2.4.1.38, 2.4.1.-]
- 117433631: beta-1,4-galactosyltransferase 3-like [K07968; EC 2.4.1.90, 2.4.1.38, 2.4.1.-]
- 117434004: beta-1,4-galactosyltransferase 3-like [K07968; EC 2.4.1.90, 2.4.1.38, 2.4.1.-]
- 117972931: beta-1,4-galactosyltransferase 3-like [K07968; EC 2.4.1.90, 2.4.1.38, 2.4.1.-]
- chst10 (117405232): carbohydrate sulfotransferase 10 [K09674; EC 2.8.2.-]
- 117406517: carbohydrate sulfotransferase 10-like [K09674; EC 2.8.2.-]
- 117402715: galactosylgalactosylxylosylprotein 3-beta-glucuronosyltransferase 2-like [K10157; EC 2.4.1.135]
- b3gat2 (117411032): galactosylgalactosylxylosylprotein 3-beta-glucuronosyltransferase 2 [K10157; EC 2.4.1.135]

[Modules complete in this genome]
- O-glycan biosynthesis, mannose type (core M3) (M00872)
